Siroheme biosynthesis in Alkalibaculum bacchi

Class: Porphyrin-containing compound metabolism. Proteins placed by automatic annotation (unreviewed entries).

Sub-pathway: sirohydrochlorin from precorrin-2
Step 1 of 1: precorrin-2 dehydrogenase (EC 1.3.1.76). Genes: DES36_103189 (A0A366ICC2)
  precorrin-2 + NAD(+) = sirohydrochlorin + NADH + 2 H(+) [RHEA:15613]
